One subsystem of AGORA2 Lactobacillus salivarius ERR2221215, a genome-scale metabolic model of Lactobacillus salivarius ERR2221215, version 2.01: 128 reactions and 79 genes.
Reactions are grouped by the subsystem they have in other AGORA2 strains.

1. meso-2,6-Diaminoheptanedioate transport via proton symport, reversible
   meso-2,6-Diaminoheptanedioate [extracellular] + H+ [extracellular] ⇌ meso-2,6-Diaminoheptanedioate [cytoplasm] + H+ [cytoplasm]

2. 2-Demethylmenaquinone 8 uptake via ABC transporter
   2-Demethylmenaquinone 8 [extracellular] + ATP [cytoplasm] + H2O [cytoplasm] → 2-Demethylmenaquinone 8 [cytoplasm] + ADP [cytoplasm] + H+ [cytoplasm] + phosphate [cytoplasm]

3. 4-aminobenzoic acid transport via proton symport
   4-Aminobenzoate [extracellular] + H+ [extracellular] → 4-Aminobenzoate [cytoplasm] + H+ [cytoplasm]

4. Transport of 4-Aminobutyrate  via Proton Symport, Reversible
   4-Aminobutanoate [extracellular] + H+ [extracellular] ⇌ 4-Aminobutanoate [cytoplasm] + H+ [cytoplasm]

5. Acetaldehyde Reversible Transport
   Acetaldehyde [extracellular] ⇌ Acetaldehyde [cytoplasm]

6. N-Acetyl-D-glucosamine transport via PEP:Pyr PTS, EC 2.7.1.69
   N-acetyl-D-glucosamine [extracellular] + Phosphoenolpyruvate [cytoplasm] → N-acetyl-D-glucosamine 6-phosphate(2-) [cytoplasm] + Pyruvate [cytoplasm]
   Genes: unknown genes and ERR2221215.contigs.RAST.CDS.329

7. acetate transporter
   Acetate [extracellular] ⇌ Acetate [cytoplasm]

8. Adenosylcobalamin transport via ABC system
   Adenosylcobalamin [extracellular] + ATP [cytoplasm] + H2O [cytoplasm] → Adenosylcobalamin [cytoplasm] + ADP [cytoplasm] + H+ [cytoplasm] + phosphate [cytoplasm]

9. Transport of S-adenosyl-L-homocysteine, secretion
   S-Adenosyl-L-homocysteine [cytoplasm] → S-Adenosyl-L-homocysteine [extracellular]

10. 2-oxoglutarate reversible transport via symport
   2-Oxoglutarate [extracellular] + H+ [extracellular] ⇌ 2-Oxoglutarate [cytoplasm] + H+ [cytoplasm]
   Genes: ERR2221215.contigs.RAST.CDS.183

11. L-alanyl-L-aspartate transport via ABC system
   L-alanyl-L-aspartate [extracellular] + ATP [cytoplasm] + H2O [cytoplasm] → ADP [cytoplasm] + L-alanyl-L-aspartate [cytoplasm] + H+ [cytoplasm] + phosphate [cytoplasm]
   Genes: ERR2221215.contigs.RAST.CDS.1375 or ERR2221215.contigs.RAST.CDS.1377 or ERR2221215.contigs.RAST.CDS.1376 or ERR2221215.contigs.RAST.CDS.1379 or ERR2221215.contigs.RAST.CDS.486 or ERR2221215.contigs.RAST.CDS.1401

12. L-alanyl-L-glutamine transport via ABC system
   L-alanyl-L-glutamine [extracellular] + ATP [cytoplasm] + H2O [cytoplasm] → ADP [cytoplasm] + L-alanyl-L-glutamine [cytoplasm] + H+ [cytoplasm] + phosphate [cytoplasm]
   Genes: ERR2221215.contigs.RAST.CDS.1375 or ERR2221215.contigs.RAST.CDS.1377 or ERR2221215.contigs.RAST.CDS.1376 or ERR2221215.contigs.RAST.CDS.1379 or ERR2221215.contigs.RAST.CDS.486 or ERR2221215.contigs.RAST.CDS.1401

13. L-alanyl-L-glutamate transport via ABC system
   L-alanyl-L-glutamate [extracellular] + ATP [cytoplasm] + H2O [cytoplasm] → ADP [cytoplasm] + L-alanyl-L-glutamate [cytoplasm] + H+ [cytoplasm] + phosphate [cytoplasm]
   Genes: ERR2221215.contigs.RAST.CDS.1375 or ERR2221215.contigs.RAST.CDS.1377 or ERR2221215.contigs.RAST.CDS.1376 or ERR2221215.contigs.RAST.CDS.1379 or ERR2221215.contigs.RAST.CDS.1401 or ERR2221215.contigs.RAST.CDS.486

14. L-alanylglycine transport via ABC system
   L-alanylglycine [extracellular] + ATP [cytoplasm] + H2O [cytoplasm] → ADP [cytoplasm] + L-alanylglycine [cytoplasm] + H+ [cytoplasm] + phosphate [cytoplasm]
   Genes: ERR2221215.contigs.RAST.CDS.1375 or ERR2221215.contigs.RAST.CDS.1377 or ERR2221215.contigs.RAST.CDS.1376 or ERR2221215.contigs.RAST.CDS.1401 or ERR2221215.contigs.RAST.CDS.486 or ERR2221215.contigs.RAST.CDS.1379

15. L-alanyl-L-histidine transport via ABC system
   L-alanyl-L-histidine [extracellular] + ATP [cytoplasm] + H2O [cytoplasm] → ADP [cytoplasm] + L-alanyl-L-histidine [cytoplasm] + H+ [cytoplasm] + phosphate [cytoplasm]
   Genes: ERR2221215.contigs.RAST.CDS.1375 or ERR2221215.contigs.RAST.CDS.1377 or ERR2221215.contigs.RAST.CDS.1376 or ERR2221215.contigs.RAST.CDS.1401 or ERR2221215.contigs.RAST.CDS.486 or ERR2221215.contigs.RAST.CDS.1379

16. L-alanyl-L-leucine transport via ABC system
   L-alanyl-L-leucine [extracellular] + ATP [cytoplasm] + H2O [cytoplasm] → ADP [cytoplasm] + L-alanyl-L-leucine [cytoplasm] + H+ [cytoplasm] + phosphate [cytoplasm]
   Genes: ERR2221215.contigs.RAST.CDS.1375 or ERR2221215.contigs.RAST.CDS.1377 or ERR2221215.contigs.RAST.CDS.1376 or ERR2221215.contigs.RAST.CDS.1379 or ERR2221215.contigs.RAST.CDS.1401 or ERR2221215.contigs.RAST.CDS.486

17. L-alanyl-L-threonine transport via ABC system
   L-alanyl-L-threonine [extracellular] + ATP [cytoplasm] + H2O [cytoplasm] → ADP [cytoplasm] + L-alanyl-L-threonine [cytoplasm] + H+ [cytoplasm] + phosphate [cytoplasm]
   Genes: ERR2221215.contigs.RAST.CDS.1375 or ERR2221215.contigs.RAST.CDS.1377 or ERR2221215.contigs.RAST.CDS.1376 or ERR2221215.contigs.RAST.CDS.486 or ERR2221215.contigs.RAST.CDS.1401 or ERR2221215.contigs.RAST.CDS.1379

18. L-Alanine Reversible Transport via Proton Symport
   L-alanine [extracellular] + H+ [extracellular] ⇌ L-alanine [cytoplasm] + H+ [cytoplasm]

19. arbutin transport via PEP:Pyr PTS
   Arbutin [extracellular] + Phosphoenolpyruvate [cytoplasm] → Arbutin 6-phosphate [cytoplasm] + Pyruvate [cytoplasm]
   Genes: unknown gene and (ERR2221215.contigs.RAST.CDS.1246 or ERR2221215.contigs.RAST.CDS.1249 or ERR2221215.contigs.RAST.CDS.1248) and (ERR2221215.contigs.RAST.CDS.1248 or ERR2221215.contigs.RAST.CDS.1249 or ERR2221215.contigs.RAST.CDS.1246) and (ERR2221215.contigs.RAST.CDS.1246 or ERR2221215.contigs.RAST.CDS.1249 or ERR2221215.contigs.RAST.CDS.1248) and ERR2221215.contigs.RAST.CDS.329

20. L arginine transport in via proton symport
   L-arginine [extracellular] + H+ [extracellular] → L-arginine [cytoplasm] + H+ [cytoplasm]

21. L-asparagine reversible transport via proton symport
   L-asparagine [extracellular] + H+ [extracellular] ⇌ L-asparagine [cytoplasm] + H+ [cytoplasm]

22. L-aspartate reversible transport via proton symport
   L-aspartate [extracellular] + H+ [extracellular] ⇌ L-aspartate [cytoplasm] + H+ [cytoplasm]

23. Biotin transport via ABC system
   ATP [cytoplasm] + Biotin [extracellular] + H2O [cytoplasm] → ADP [cytoplasm] + Biotin [cytoplasm] + H+ [cytoplasm] + phosphate [cytoplasm]
   Genes: ERR2221215.contigs.RAST.CDS.820

24. Benzamide transport via proton symport
   Benzamide [extracellular] + H+ [extracellular] ⇌ Benzamide [cytoplasm] + H+ [cytoplasm]

25. beta-glucuronidase reaction product export Benzoate
   benzoate [cytoplasm] → benzoate [extracellular]

26. Calcium transport via proton antiport, irreversible
   calcium(2+) [extracellular] + H+ [cytoplasm] → calcium(2+) [cytoplasm] + H+ [extracellular]

27. cadmium transport out via ABC system, EC 3.6.3.3, 3.6.3.46
   ATP [cytoplasm] + Cadmium [cytoplasm] + H2O [cytoplasm] → ADP [cytoplasm] + Cadmium [extracellular] + H+ [cytoplasm] + phosphate [cytoplasm]
   Genes: ERR2221215.contigs.RAST.CDS.1338 or ERR2221215.contigs.RAST.CDS.1278

28. cellobiose transport via PEPPyr PTS
   cellobiose [extracellular] + Phosphoenolpyruvate [cytoplasm] → 6-Phospho-beta-D-glucosyl-(1,4)-D-glucose [cytoplasm] + Pyruvate [cytoplasm]
   Genes: ERR2221215.contigs.RAST.CDS.1652 and unknown gene

29. L-cysteinylglycine transport via ABC system
   ATP [cytoplasm] + L-cysteinylglycine [extracellular] + H2O [cytoplasm] → ADP [cytoplasm] + L-cysteinylglycine [cytoplasm] + H+ [cytoplasm] + phosphate [cytoplasm]
   Genes: ERR2221215.contigs.RAST.CDS.1375 or ERR2221215.contigs.RAST.CDS.1377 or ERR2221215.contigs.RAST.CDS.1376 or ERR2221215.contigs.RAST.CDS.1379 or ERR2221215.contigs.RAST.CDS.486 or ERR2221215.contigs.RAST.CDS.1401

30. CO2 Transporter via Diffusion
   CO2 [extracellular] ⇌ CO2 [cytoplasm]

31. cobalt transport in/out via permease (no H+)
   Co2+ [cytoplasm] ⇌ Co2+ [extracellular]
   Genes: ERR2221215.contigs.RAST.CDS.1591

32. L-cysteine reversible transport via proton symport
   L-cysteine [extracellular] + H+ [extracellular] ⇌ L-cysteine [cytoplasm] + H+ [cytoplasm]

33. D-Alanine Transport via Proton Symport
   D-alanine [extracellular] + H+ [extracellular] ⇌ D-alanine [cytoplasm] + H+ [cytoplasm]
   Genes: ERR2221215.contigs.RAST.CDS.247 or ERR2221215.contigs.RAST.CDS.1058 or (unknown gene and (ERR2221215.contigs.RAST.CDS.247 or ERR2221215.contigs.RAST.CDS.1058))

34. d_Serine transport via proton symport
   H+ [extracellular] + D-serine [extracellular] ⇌ H+ [cytoplasm] + D-serine [cytoplasm]
   Genes: ERR2221215.contigs.RAST.CDS.247 or ERR2221215.contigs.RAST.CDS.1058

35. D-Lactate Transport via Proton Symport
   H+ [extracellular] + D-lactate [extracellular] ⇌ H+ [cytoplasm] + D-lactate [cytoplasm]

36. ethanol reversible transport via proton symport
   Ethanol [extracellular] + H+ [extracellular] ⇌ Ethanol [cytoplasm] + H+ [cytoplasm]

37. iron (II) transport via ABC system
   ATP [cytoplasm] + Fe2+ [extracellular] + H2O [cytoplasm] → ADP [cytoplasm] + Fe2+ [cytoplasm] + H+ [cytoplasm] + phosphate [cytoplasm]

38. iron (III) transport via ABC system, EC 3.6.3.30
   ATP [cytoplasm] + Fe3+ [extracellular] + H2O [cytoplasm] → ADP [cytoplasm] + Fe3+ [cytoplasm] + H+ [cytoplasm] + phosphate [cytoplasm]

39. Folate Transport via Proton Symport
   Folate [extracellular] + H+ [extracellular] ⇌ Folate [cytoplasm] + H+ [cytoplasm]

40. formate transport via diffusion
   Formate [extracellular] ⇌ Formate [cytoplasm]

41. D-fructose transport via PEP:Pyr PTS
   D-Fructose [extracellular] + Phosphoenolpyruvate [cytoplasm] → D-Fructose 1-phosphate [cytoplasm] + Pyruvate [cytoplasm]
   Genes: ERR2221215.contigs.RAST.CDS.1274 and unknown gene and ERR2221215.contigs.RAST.CDS.1274 and ERR2221215.contigs.RAST.CDS.329 and ERR2221215.contigs.RAST.CDS.1274

42. Transport of D-Fructose via Uniport
   D-Fructose [extracellular] ⇌ D-Fructose [cytoplasm]

43. Galactitol transport via PEP:Pyr PTS
   galactitol [extracellular] + Phosphoenolpyruvate [cytoplasm] → Galactitol 1-phosphate [cytoplasm] + Pyruvate [cytoplasm]
   Genes: (ERR2221215.contigs.RAST.CDS.382 or ERR2221215.contigs.RAST.CDS.1525 or ERR2221215.contigs.RAST.CDS.148) and unknown gene and ERR2221215.contigs.RAST.CDS.149 and ERR2221215.contigs.RAST.CDS.329 and (ERR2221215.contigs.RAST.CDS.150 or ERR2221215.contigs.RAST.CDS.380)

44. D-galactose transport via ABC system, EC 3.6.3.17
   ATP [cytoplasm] + D-Galactose [extracellular] + H2O [cytoplasm] → ADP [cytoplasm] + D-Galactose [cytoplasm] + H+ [cytoplasm] + phosphate [cytoplasm]

45. D-glucosamine transport via PEP:Pyr PTS
   D-Glucosamine [extracellular] + Phosphoenolpyruvate [cytoplasm] → D-Glucosamine 6-phosphate [cytoplasm] + Pyruvate [cytoplasm]
   Genes: unknown gene and ERR2221215.contigs.RAST.CDS.329

46. D-glucose transport via ABC system, EC 3.6.3.17
   ATP [cytoplasm] + D-glucose [extracellular] + H2O [cytoplasm] → ADP [cytoplasm] + D-glucose [cytoplasm] + H+ [cytoplasm] + phosphate [cytoplasm]

47. D-glucose transport via PEP:Pyr PTS
   D-glucose [extracellular] + Phosphoenolpyruvate [cytoplasm] → D-Glucose 6-phosphate [cytoplasm] + Pyruvate [cytoplasm]
   Genes: unknown gene and ERR2221215.contigs.RAST.CDS.329 and unknown genes

48. L-glutamine transport via ABC system, EC 3.6.3.21
   ATP [cytoplasm] + L-glutamine [extracellular] + H2O [cytoplasm] → ADP [cytoplasm] + L-glutamine [cytoplasm] + H+ [cytoplasm] + phosphate [cytoplasm]
   Genes: unknown gene and ERR2221215.contigs.RAST.CDS.1162 and (ERR2221215.contigs.RAST.CDS.570 or ERR2221215.contigs.RAST.CDS.918)

49. L-glutamate transport via proton symport, reversible
   L-glutamate [extracellular] + H+ [extracellular] ⇌ L-glutamate [cytoplasm] + H+ [cytoplasm]
   Genes: ERR2221215.contigs.RAST.CDS.1767

50. Glycyl-L-asparagine transport via ABC system
   ATP [cytoplasm] + Glycyl-L-asparagine [extracellular] + H2O [cytoplasm] → ADP [cytoplasm] + Glycyl-L-asparagine [cytoplasm] + H+ [cytoplasm] + phosphate [cytoplasm]
   Genes: ERR2221215.contigs.RAST.CDS.1375 or ERR2221215.contigs.RAST.CDS.1377 or ERR2221215.contigs.RAST.CDS.1376 or ERR2221215.contigs.RAST.CDS.1379 or ERR2221215.contigs.RAST.CDS.486 or ERR2221215.contigs.RAST.CDS.1401

51. Glycyl-L-aspartate transport via ABC system
   ATP [cytoplasm] + Glycyl-L-aspartate [extracellular] + H2O [cytoplasm] → ADP [cytoplasm] + Glycyl-L-aspartate [cytoplasm] + H+ [cytoplasm] + phosphate [cytoplasm]
   Genes: ERR2221215.contigs.RAST.CDS.1375 or ERR2221215.contigs.RAST.CDS.1377 or ERR2221215.contigs.RAST.CDS.1376 or ERR2221215.contigs.RAST.CDS.1379 or ERR2221215.contigs.RAST.CDS.1401 or ERR2221215.contigs.RAST.CDS.486

52. glycerol-3-phosphate transport in via proton symport irreversible
   Glycerol 3-phosphate [extracellular] + H+ [extracellular] → Glycerol 3-phosphate [cytoplasm] + H+ [cytoplasm]
   Genes: ERR2221215.contigs.RAST.CDS.585

53. Gly-Cys ABC transporter
   ATP [cytoplasm] + Gly-Cys [extracellular] + H2O [cytoplasm] → ADP [cytoplasm] + Gly-Cys [cytoplasm] + H+ [cytoplasm] + phosphate [cytoplasm]
   Genes: ERR2221215.contigs.RAST.CDS.1375 or ERR2221215.contigs.RAST.CDS.1377 or ERR2221215.contigs.RAST.CDS.1376 or ERR2221215.contigs.RAST.CDS.1379 or ERR2221215.contigs.RAST.CDS.486 or ERR2221215.contigs.RAST.CDS.1401

54. Glycerol Transport via Channel
   Glycerol [cytoplasm] ⇌ Glycerol [extracellular]
   Genes: ERR2221215.contigs.RAST.CDS.785 or ERR2221215.contigs.RAST.CDS.1328 or ERR2221215.contigs.RAST.CDS.1031

55. Glycyl-L-glutamine transport via ABC system
   ATP [cytoplasm] + Glycyl-L-glutamine [extracellular] + H2O [cytoplasm] → ADP [cytoplasm] + Glycyl-L-glutamine [cytoplasm] + H+ [cytoplasm] + phosphate [cytoplasm]
   Genes: ERR2221215.contigs.RAST.CDS.1375 or ERR2221215.contigs.RAST.CDS.1377 or ERR2221215.contigs.RAST.CDS.1376 or ERR2221215.contigs.RAST.CDS.486 or ERR2221215.contigs.RAST.CDS.1401 or ERR2221215.contigs.RAST.CDS.1379

56. Glycyl-L-glutamate transport via ABC system
   ATP [cytoplasm] + Glycyl-L-glutamate [extracellular] + H2O [cytoplasm] → ADP [cytoplasm] + Glycyl-L-glutamate [cytoplasm] + H+ [cytoplasm] + phosphate [cytoplasm]
   Genes: ERR2221215.contigs.RAST.CDS.1375 or ERR2221215.contigs.RAST.CDS.1377 or ERR2221215.contigs.RAST.CDS.1376 or ERR2221215.contigs.RAST.CDS.486 or ERR2221215.contigs.RAST.CDS.1401 or ERR2221215.contigs.RAST.CDS.1379

57. Transport of Glycylleucine by the Apical Pept1 Amino Acid Transporters
   Glycylleucine [extracellular] + H+ [extracellular] → Glycylleucine [cytoplasm] + H+ [cytoplasm]
   Genes: ERR2221215.contigs.RAST.CDS.1375 or ERR2221215.contigs.RAST.CDS.1377 or ERR2221215.contigs.RAST.CDS.1376 or ERR2221215.contigs.RAST.CDS.1379 or ERR2221215.contigs.RAST.CDS.486 or ERR2221215.contigs.RAST.CDS.1401

58. Glycyl-L-methionine transport via ABC system
   ATP [cytoplasm] + Glycyl-L-methionine [extracellular] + H2O [cytoplasm] → ADP [cytoplasm] + Glycyl-L-methionine [cytoplasm] + H+ [cytoplasm] + phosphate [cytoplasm]
   Genes: ERR2221215.contigs.RAST.CDS.1375 or ERR2221215.contigs.RAST.CDS.1377 or ERR2221215.contigs.RAST.CDS.1376 or ERR2221215.contigs.RAST.CDS.486 or ERR2221215.contigs.RAST.CDS.1401 or ERR2221215.contigs.RAST.CDS.1379

59. Glycyl-L-phenylalanine transport via ABC system
   ATP [cytoplasm] + Glycylphenylalanine [extracellular] + H2O [cytoplasm] → ADP [cytoplasm] + Glycylphenylalanine [cytoplasm] + H+ [cytoplasm] + phosphate [cytoplasm]
   Genes: ERR2221215.contigs.RAST.CDS.1375 or ERR2221215.contigs.RAST.CDS.1377 or ERR2221215.contigs.RAST.CDS.1376 or ERR2221215.contigs.RAST.CDS.486 or ERR2221215.contigs.RAST.CDS.1401 or ERR2221215.contigs.RAST.CDS.1379

60. Glycyl-L-proline transport via ABC system
   ATP [cytoplasm] + Glycylproline [extracellular] + H2O [cytoplasm] → ADP [cytoplasm] + Glycylproline [cytoplasm] + H+ [cytoplasm] + phosphate [cytoplasm]
   Genes: ERR2221215.contigs.RAST.CDS.1375 or ERR2221215.contigs.RAST.CDS.1377 or ERR2221215.contigs.RAST.CDS.1376 or ERR2221215.contigs.RAST.CDS.1379 or ERR2221215.contigs.RAST.CDS.486 or ERR2221215.contigs.RAST.CDS.1401

61. Glycyl-L-tyrosine transport via ABC system
   ATP [cytoplasm] + Glycyl-L-tyrosine [extracellular] + H2O [cytoplasm] → ADP [cytoplasm] + Glycyl-L-tyrosine [cytoplasm] + H+ [cytoplasm] + phosphate [cytoplasm]
   Genes: ERR2221215.contigs.RAST.CDS.1375 or ERR2221215.contigs.RAST.CDS.1377 or ERR2221215.contigs.RAST.CDS.1376 or ERR2221215.contigs.RAST.CDS.1379 or ERR2221215.contigs.RAST.CDS.1401 or ERR2221215.contigs.RAST.CDS.486

62. Glycine Reversible Transport via Proton Symport
   Glycine [extracellular] + H+ [extracellular] ⇌ Glycine [cytoplasm] + H+ [cytoplasm]
   Genes: ERR2221215.contigs.RAST.CDS.1058 or ERR2221215.contigs.RAST.CDS.247

63. H2O Transport via Diffusion
   H2O [extracellular] ⇌ H2O [cytoplasm]

64. Heme transport via ABC system, EC 3.6.3.41
   ATP [cytoplasm] + H2O [cytoplasm] + Protoheme [extracellular] → ADP [cytoplasm] + H+ [cytoplasm] + Protoheme [cytoplasm] + phosphate [cytoplasm]

65. Mercury (Hg+2) ABC transporter
   ATP [cytoplasm] + H2O [cytoplasm] + Hg2+ [cytoplasm] → ADP [cytoplasm] + H+ [cytoplasm] + Hg2+ [extracellular] + phosphate [cytoplasm]
   Genes: ERR2221215.contigs.RAST.CDS.1278 or ERR2221215.contigs.RAST.CDS.1338

66. L-histidine reversible transport via proton symport
   H+ [extracellular] + L-histidine [extracellular] ⇌ H+ [cytoplasm] + L-histidine [cytoplasm]

67. Hypoxanthine Transport
   Hypoxanthine [extracellular] ⇌ Hypoxanthine [cytoplasm]
   Genes: ERR2221215.contigs.RAST.CDS.319

68. L-isoleucine reversible transport via proton symport
   H+ [extracellular] + L-isoleucine [extracellular] ⇌ H+ [cytoplasm] + L-isoleucine [cytoplasm]
   Genes: ERR2221215.contigs.RAST.CDS.1334

69. lactose transport via ABC system (import)
   ATP [cytoplasm] + H2O [cytoplasm] + Lactose [extracellular] → ADP [cytoplasm] + H+ [cytoplasm] + Lactose [cytoplasm] + phosphate [cytoplasm]

70. L-leucine reversible transport via proton symport
   H+ [extracellular] + L-leucine [extracellular] ⇌ H+ [cytoplasm] + L-leucine [cytoplasm]
   Genes: ERR2221215.contigs.RAST.CDS.1334

71. L-lysine reversible transport via proton symport
   H+ [extracellular] + L-lysine [extracellular] ⇌ H+ [cytoplasm] + L-lysine [cytoplasm]
   Genes: ERR2221215.contigs.RAST.CDS.1297

72. L-Lactate Reversible Transport via Proton Symport
   H+ [extracellular] + L-lactate [extracellular] ⇌ H+ [cytoplasm] + L-lactate [cytoplasm]

73. na1[c]/malate symporter
   L-malate [extracellular] + Sodium [extracellular] ⇌ L-malate [cytoplasm] + Sodium [cytoplasm]
   Genes: ERR2221215.contigs.RAST.CDS.183

74. L-malate reversible transport via proton symport
   H+ [extracellular] + L-malate [extracellular] ⇌ H+ [cytoplasm] + L-malate [cytoplasm]
   Genes: ERR2221215.contigs.RAST.CDS.183

75. maltose transport via ABC system, EC 3.6.3.19
   ATP [cytoplasm] + H2O [cytoplasm] + Maltose [extracellular] → ADP [cytoplasm] + H+ [cytoplasm] + Maltose [cytoplasm] + phosphate [cytoplasm]

76. maltose transport via PEP:Pyr PTS
   Maltose [extracellular] + Phosphoenolpyruvate [cytoplasm] → Maltose 6-phosphate [cytoplasm] + Pyruvate [cytoplasm]
   Genes: unknown gene and ERR2221215.contigs.RAST.CDS.329 and unknown genes

77. mannotriose transport via ABC transporter
   ATP [cytoplasm] + H2O [cytoplasm] + mannotriose (beta-1,4) [extracellular] → ADP [cytoplasm] + H+ [cytoplasm] + mannotriose (beta-1,4) [cytoplasm] + phosphate [cytoplasm]

78. D-mannose transport via PEP:Pyr PTS
   D-Mannose [extracellular] + Phosphoenolpyruvate [cytoplasm] → D-Mannose 6-phosphate [cytoplasm] + Pyruvate [cytoplasm]
   Genes: ERR2221215.contigs.RAST.CDS.1459 or ERR2221215.contigs.RAST.CDS.803 or ((ERR2221215.contigs.RAST.CDS.1395 or ERR2221215.contigs.RAST.CDS.805 or ERR2221215.contigs.RAST.CDS.1457) and ERR2221215.contigs.RAST.CDS.329 and (ERR2221215.contigs.RAST.CDS.805 or ERR2221215.contigs.RAST.CDS.1457) and unknown gene and (ERR2221215.contigs.RAST.CDS.804 or ERR2221215.contigs.RAST.CDS.1458))

79. melibiose transport via ABC system (import)
   ATP [cytoplasm] + H2O [cytoplasm] + Melibiose [extracellular] → ADP [cytoplasm] + H+ [cytoplasm] + Melibiose [cytoplasm] + phosphate [cytoplasm]

80. L-methionyl-L-alanine transport via ABC system
   ATP [cytoplasm] + H2O [cytoplasm] + L-methionyl-L-alanine [extracellular] → ADP [cytoplasm] + H+ [cytoplasm] + L-methionyl-L-alanine [cytoplasm] + phosphate [cytoplasm]
   Genes: ERR2221215.contigs.RAST.CDS.1375 or ERR2221215.contigs.RAST.CDS.1377 or ERR2221215.contigs.RAST.CDS.1376 or ERR2221215.contigs.RAST.CDS.486 or ERR2221215.contigs.RAST.CDS.1401 or ERR2221215.contigs.RAST.CDS.1379

81. D-methionine transport via ABC system
   ATP [cytoplasm] + H2O [cytoplasm] + D-Methionine [extracellular] → ADP [cytoplasm] + H+ [cytoplasm] + D-Methionine [cytoplasm] + phosphate [cytoplasm]
   Genes: unknown gene and (ERR2221215.contigs.RAST.CDS.765 or ERR2221215.contigs.RAST.CDS.756) and (ERR2221215.contigs.RAST.CDS.767 or ERR2221215.contigs.RAST.CDS.755)

82. L-methionine S-oxide transport via ABC system
   ATP [cytoplasm] + H2O [cytoplasm] + L-Methionine Sulfoxide [extracellular] → ADP [cytoplasm] + H+ [cytoplasm] + L-Methionine Sulfoxide [cytoplasm] + phosphate [cytoplasm]
   Genes: (ERR2221215.contigs.RAST.CDS.755 or ERR2221215.contigs.RAST.CDS.767) and (ERR2221215.contigs.RAST.CDS.756 or ERR2221215.contigs.RAST.CDS.765) and unknown gene

83. L-methionine R-oxide transport via ABC system
   ATP [cytoplasm] + H2O [cytoplasm] + L-methionine-R-sulfoxide [extracellular] → ADP [cytoplasm] + H+ [cytoplasm] + L-methionine-R-sulfoxide [cytoplasm] + phosphate [cytoplasm]
   Genes: (ERR2221215.contigs.RAST.CDS.756 or ERR2221215.contigs.RAST.CDS.765) and (ERR2221215.contigs.RAST.CDS.755 or ERR2221215.contigs.RAST.CDS.767) and unknown gene

84. L-methionine transport via ABC system
   ATP [cytoplasm] + H2O [cytoplasm] + L-methionine [extracellular] → ADP [cytoplasm] + H+ [cytoplasm] + L-methionine [cytoplasm] + phosphate [cytoplasm]
   Genes: (ERR2221215.contigs.RAST.CDS.765 or ERR2221215.contigs.RAST.CDS.756) and (ERR2221215.contigs.RAST.CDS.767 or ERR2221215.contigs.RAST.CDS.755) and unknown gene

85. Menaquinone secretion (menaquinone 7)
   Menaquinone 7 [extracellular] → Menaquinone 7 [cytoplasm]

86. Menaquinone Secretion/ Uptake (Menaquinone 8)
   Menaquinone 8 [cytoplasm] ⇌ Menaquinone 8 [extracellular]

87. mannitol transport via PEP:Pyr PTS
   D-Mannitol [extracellular] + Phosphoenolpyruvate [cytoplasm] → D-Mannitol 1-phosphate [cytoplasm] + Pyruvate [cytoplasm]
   Genes: unknown gene and ERR2221215.contigs.RAST.CDS.329 and ERR2221215.contigs.RAST.CDS.1315 and ERR2221215.contigs.RAST.CDS.1316 and ERR2221215.contigs.RAST.CDS.1316

88. manganese transport in via proton symport
   H+ [extracellular] + Mn2+ [extracellular] → H+ [cytoplasm] + Mn2+ [cytoplasm]
   Genes: ERR2221215.contigs.RAST.CDS.1641

89. Nicotinic acid transport by proton symport reversible
   H+ [cytoplasm] + Nicotinate [cytoplasm] ⇌ H+ [extracellular] + Nicotinate [extracellular]

90. sodium transport out via proton antiport
   H+ [extracellular] + Sodium [cytoplasm] → H+ [cytoplasm] + Sodium [extracellular]
   Genes: ERR2221215.contigs.RAST.CDS.1327 or ERR2221215.contigs.RAST.CDS.132 or ERR2221215.contigs.RAST.CDS.1068 or ((ERR2221215.contigs.RAST.CDS.132 or ERR2221215.contigs.RAST.CDS.1068 or ERR2221215.contigs.RAST.CDS.1327) and ERR2221215.contigs.RAST.CDS.748)

91. Transport of Ammonium ion, EC 3.2.1.18
   Ammonium [extracellular] ⇌ Ammonium [cytoplasm]

92. O2 transport in via diffusion
   O2 [extracellular] → O2 [cytoplasm]

93. Lead (Pb+2) ABC transporter
   ATP [cytoplasm] + H2O [cytoplasm] + Lead [cytoplasm] → ADP [cytoplasm] + H+ [cytoplasm] + Lead [extracellular] + phosphate [cytoplasm]
   Genes: ERR2221215.contigs.RAST.CDS.1338 or ERR2221215.contigs.RAST.CDS.1278

94. L-phenylalanine reversible transport via proton symport
   H+ [extracellular] + L-phenylalanine [extracellular] ⇌ H+ [cytoplasm] + L-phenylalanine [cytoplasm]

95. phosphate transport via ABC system, EC 3.6.3.27
   ATP [cytoplasm] + H2O [cytoplasm] + phosphate [extracellular] → ADP [cytoplasm] + H+ [cytoplasm] + 2 phosphate [cytoplasm]
   Genes: ERR2221215.contigs.RAST.CDS.273 and ERR2221215.contigs.RAST.CDS.272 and ERR2221215.contigs.RAST.CDS.274 and (ERR2221215.contigs.RAST.CDS.271 or ERR2221215.contigs.RAST.CDS.270)

96. Pantothenate sodium symporter
   Sodium [extracellular] + (R)-Pantothenate [extracellular] → Sodium [cytoplasm] + (R)-Pantothenate [cytoplasm]

97. L-Proline Reversible Transport via Proton Symport
   H+ [extracellular] + L-proline [extracellular] ⇌ H+ [cytoplasm] + L-proline [cytoplasm]

98. Putrescine-ABC transport, EC 3.6.3.31
   ATP [cytoplasm] + H2O [cytoplasm] + Putrescine [extracellular] → ADP [cytoplasm] + H+ [cytoplasm] + phosphate [cytoplasm] + Putrescine [cytoplasm]
   Genes: ERR2221215.contigs.RAST.CDS.781 and ERR2221215.contigs.RAST.CDS.784 and ERR2221215.contigs.RAST.CDS.782 and unknown genes and ERR2221215.contigs.RAST.CDS.783 and unknown gene

99. Pyridoxal transport via ECF transporter
   ATP [cytoplasm] + H2O [cytoplasm] + Pyridoxal [extracellular] → ADP [cytoplasm] + H+ [cytoplasm] + phosphate [cytoplasm] + Pyridoxal [cytoplasm]

100. Ubiquinone-8 uptake via ABC transporter
   ATP [cytoplasm] + H2O [cytoplasm] + Ubiquinone-8 [extracellular] → ADP [cytoplasm] + H+ [cytoplasm] + phosphate [cytoplasm] + Ubiquinone-8 [cytoplasm]

101. raffinose transport via ABC system (import)
   ATP [cytoplasm] + H2O [cytoplasm] + Raffinose [extracellular] → ADP [cytoplasm] + H+ [cytoplasm] + phosphate [cytoplasm] + Raffinose [cytoplasm]

102. riboflavin transport in via proton symport reversible
   H+ [extracellular] + Riboflavin [extracellular] ⇌ H+ [cytoplasm] + Riboflavin [cytoplasm]
   Genes: ERR2221215.contigs.RAST.CDS.742

103. salicin transport via PEP:Pyr PTS
   Phosphoenolpyruvate [cytoplasm] + Salicin [extracellular] → Pyruvate [cytoplasm] + Salicin 6-phosphate [cytoplasm]
   Genes: ERR2221215.contigs.RAST.CDS.329 and unknown gene and (ERR2221215.contigs.RAST.CDS.1249 or ERR2221215.contigs.RAST.CDS.1246 or ERR2221215.contigs.RAST.CDS.1248) and (ERR2221215.contigs.RAST.CDS.1248 or ERR2221215.contigs.RAST.CDS.1246 or ERR2221215.contigs.RAST.CDS.1249) and (ERR2221215.contigs.RAST.CDS.1248 or ERR2221215.contigs.RAST.CDS.1249 or ERR2221215.contigs.RAST.CDS.1246)

104. D sorbitol transport via PEPPyr PTS
   Phosphoenolpyruvate [cytoplasm] + D-glucitol [extracellular] → Pyruvate [cytoplasm] + D-Sorbitol 6-phosphate [cytoplasm]
   Genes: ERR2221215.contigs.RAST.CDS.329 and (ERR2221215.contigs.RAST.CDS.1764 or ERR2221215.contigs.RAST.CDS.502) and ERR2221215.contigs.RAST.CDS.504 and ERR2221215.contigs.RAST.CDS.503 and unknown gene

105. L-serine reversible transport via proton symport
   H+ [extracellular] + L-serine [extracellular] ⇌ H+ [cytoplasm] + L-serine [cytoplasm]
   Genes: ERR2221215.contigs.RAST.CDS.247 or ERR2221215.contigs.RAST.CDS.1058

106. sulfate transport in via proton symport
   H+ [extracellular] + sulfate [extracellular] ⇌ H+ [cytoplasm] + sulfate [cytoplasm]

107. spermidine transport via ABC system, EC 3.6.3.31
   ATP [cytoplasm] + H2O [cytoplasm] + Spermidine [extracellular] → ADP [cytoplasm] + H+ [cytoplasm] + phosphate [cytoplasm] + Spermidine [cytoplasm]
   Genes: ERR2221215.contigs.RAST.CDS.781 and ERR2221215.contigs.RAST.CDS.784 and unknown gene and ERR2221215.contigs.RAST.CDS.783 and ERR2221215.contigs.RAST.CDS.782 and unknown genes

108. stachyose transport via ABC system (import)
   ATP [cytoplasm] + H2O [cytoplasm] + Stachyose [extracellular] → ADP [cytoplasm] + H+ [cytoplasm] + phosphate [cytoplasm] + Stachyose [cytoplasm]

109. succinate transport via proton symport
   H+ [extracellular] + Succinate [extracellular] ⇌ H+ [cytoplasm] + Succinate [cytoplasm]

110. sucrose transport via PEP:Pyr PTS, EC 2.7.1.69
   Phosphoenolpyruvate [cytoplasm] + Sucrose [extracellular] → Pyruvate [cytoplasm] + Sucrose 6-phosphate [cytoplasm]
   Genes: ERR2221215.contigs.RAST.CDS.25 and unknown gene and ERR2221215.contigs.RAST.CDS.329 and ERR2221215.contigs.RAST.CDS.25

111. Thiamine Transport in via Proton Antiport
   H+ [cytoplasm] + Thiamin [extracellular] ⇌ H+ [extracellular] + Thiamin [cytoplasm]

112. L-threonine reversible transport via proton symport
   H+ [extracellular] + L-threonine [extracellular] ⇌ H+ [cytoplasm] + L-threonine [cytoplasm]

113. trehalose transport via PEP:Pyr PTS, EC 2.7.1.69
   Phosphoenolpyruvate [cytoplasm] + Trehalose [extracellular] → Pyruvate [cytoplasm] + alpha,alpha-Trehalose 6-phosphate [cytoplasm]
   Genes: unknown gene and ERR2221215.contigs.RAST.CDS.1093 and ERR2221215.contigs.RAST.CDS.329 and ERR2221215.contigs.RAST.CDS.1093

114. L-tryptophan reversible transport via proton symport
   H+ [extracellular] + L-tryptophan [extracellular] ⇌ H+ [cytoplasm] + L-tryptophan [cytoplasm]

115. L-tyrosine reversible transport via proton symport
   H+ [extracellular] + L-tyrosine [extracellular] ⇌ H+ [cytoplasm] + L-tyrosine [cytoplasm]

116. uracil transport in via proton symport
   H+ [extracellular] + uracil [extracellular] → H+ [cytoplasm] + uracil [cytoplasm]
   Genes: ERR2221215.contigs.RAST.CDS.1560

117. Urea Transport via Facilitate Diffusion
   Urea [extracellular] ⇌ Urea [cytoplasm]

118. L-valine reversible transport via proton symport
   H+ [extracellular] + L-valine [extracellular] ⇌ H+ [cytoplasm] + L-valine [cytoplasm]
   Genes: ERR2221215.contigs.RAST.CDS.1334

119. xanthine transport in via proton symport
   H+ [extracellular] + Xanthine [extracellular] ⇌ H+ [cytoplasm] + Xanthine [cytoplasm]
   Genes: ERR2221215.contigs.RAST.CDS.869

120. zinc transport via ABC system, EC 3.6.3.5
   ATP [cytoplasm] + H2O [cytoplasm] + Zinc [extracellular] → ADP [cytoplasm] + H+ [cytoplasm] + phosphate [cytoplasm] + Zinc [cytoplasm]
   Genes: ERR2221215.contigs.RAST.CDS.201 and ERR2221215.contigs.RAST.CDS.202 and ERR2221215.contigs.RAST.CDS.203

121. Major Facilitator (Mfs) Tcdb:2.A.18.6.3
   L-glutamate [extracellular] + Sodium [extracellular] → L-glutamate [cytoplasm] + Sodium [cytoplasm]
   Genes: ERR2221215.contigs.RAST.CDS.1767

122. Major Facilitator(MFS) TCDB:2.A.1.14.6
   Chloride [extracellular] ⇌ Chloride [cytoplasm]
   Genes: ERR2221215.contigs.RAST.CDS.487

123. Copper transport via ABC system, EC 3.6.3.4
   ATP [cytoplasm] + Cu2+ [extracellular] + H2O [cytoplasm] → ADP [cytoplasm] + Cu2+ [cytoplasm] + H+ [cytoplasm] + phosphate [cytoplasm]
   Genes: ERR2221215.contigs.RAST.CDS.1278 or ERR2221215.contigs.RAST.CDS.1338 or ERR2221215.contigs.RAST.CDS.567

124. Copper export via ATPase, EC 3.6.3, 3.6.3.4
   ATP [cytoplasm] + Cu2+ [cytoplasm] + H2O [cytoplasm] → ADP [cytoplasm] + Cu2+ [extracellular] + H+ [cytoplasm] + phosphate [cytoplasm]
   Genes: ERR2221215.contigs.RAST.CDS.1278 or ERR2221215.contigs.RAST.CDS.1338 or ERR2221215.contigs.RAST.CDS.567

125. potassium transport via uniport reversible (facilitated diffusion)
   potassium [extracellular] ⇌ potassium [cytoplasm]

126. potassium proton antiporter irreversible
   H+ [extracellular] + potassium [cytoplasm] → H+ [cytoplasm] + potassium [extracellular]
   Genes: ERR2221215.contigs.RAST.CDS.826 or ERR2221215.contigs.RAST.CDS.825

127. magnesium transport via ABC system, EC 3.6.3.2
   ATP [cytoplasm] + H2O [cytoplasm] + magnesium [extracellular] → ADP [cytoplasm] + H+ [cytoplasm] + magnesium [cytoplasm] + phosphate [cytoplasm]

128. magnesium transport in/out via permease (no H+)
   magnesium [cytoplasm] ⇌ magnesium [extracellular]
   Genes: ERR2221215.contigs.RAST.CDS.1591

Subsystem: Transport, extracellular